Pathway: Spliceosome - Lynx rufus (bobcat) (part 2 of 2)
KEGG pathway lruf03040
Organism: Lynx rufus (bobcat) (Eukaryotes > Animals > Mammals > Carnivora)
Genes are placed on KEGG's reference pathway by orthology. The organism may not use every step.

## Genes
  124508973: U6 spliceosomal RNA [K14280]
  124508975: U6 spliceosomal RNA [K14280]
  124508976: U6 spliceosomal RNA [K14280]
  124508978: U6 spliceosomal RNA [K14280]
  124508979: U6 spliceosomal RNA [K14280]
  124508980: U6 spliceosomal RNA [K14280]
  124508982: U6 spliceosomal RNA [K14280]
  124508983: U6 spliceosomal RNA [K14280]
  124508984: U6 spliceosomal RNA [K14280]
  124508985: U6 spliceosomal RNA [K14280]
  124508987: U6 spliceosomal RNA [K14280]
  124508988: U6 spliceosomal RNA [K14280]
  124508989: U6 spliceosomal RNA [K14280]
  124508991: U6 spliceosomal RNA [K14280]
  124508992: U6 spliceosomal RNA [K14280]
  124508993: U6 spliceosomal RNA [K14280]
  124508994: U6 spliceosomal RNA [K14280]
  124508995: U6 spliceosomal RNA [K14280]
  124508996: U6 spliceosomal RNA [K14280]
  124508997: U6 spliceosomal RNA [K14280]
  124508999: U6 spliceosomal RNA [K14280]
  124509001: U6 spliceosomal RNA [K14280]
  124509002: U6 spliceosomal RNA [K14280]
  124509003: U6 spliceosomal RNA [K14280]
  124509004: U6 spliceosomal RNA [K14280]
  124509005: U6 spliceosomal RNA [K14280]
  124509011: U6 spliceosomal RNA [K14280]
  124509012: U6 spliceosomal RNA [K14280]
  124509013: U6 spliceosomal RNA [K14280]
  124509071: U6 spliceosomal RNA [K14280]
  124509072: U6 spliceosomal RNA [K14280]
  124509073: U6 spliceosomal RNA [K14280]
  124509074: U6 spliceosomal RNA [K14280]
  124509075: U6 spliceosomal RNA [K14280]
  124509076: U6 spliceosomal RNA [K14280]
  124509077: U6 spliceosomal RNA [K14280]
  124509078: U6 spliceosomal RNA [K14280]
  124509706: U6 spliceosomal RNA [K14280]
  124509707: U6 spliceosomal RNA [K14280]
  124509708: U6 spliceosomal RNA [K14280]
  124509710: U6 spliceosomal RNA [K14280]
  124509711: U6 spliceosomal RNA [K14280]
  124509712: U6 spliceosomal RNA [K14280]
  124509713: U6 spliceosomal RNA [K14280]
  124509745: U6 spliceosomal RNA [K14280]
  124509746: U6 spliceosomal RNA [K14280]
  124509748: U6 spliceosomal RNA [K14280]
  124509749: U6 spliceosomal RNA [K14280]
  124509750: U6 spliceosomal RNA [K14280]
  124509751: U6 spliceosomal RNA [K14280]
  124509752: U6 spliceosomal RNA [K14280]
  124509753: U6 spliceosomal RNA [K14280]
  124509754: U6 spliceosomal RNA [K14280]
  124509755: U6 spliceosomal RNA [K14280]
  124509756: U6 spliceosomal RNA [K14280]
  124509757: U6 spliceosomal RNA [K14280]
  124509758: U6 spliceosomal RNA [K14280]
  124509759: U6 spliceosomal RNA [K14280]
  124509760: U6 spliceosomal RNA [K14280]
  124509761: U6 spliceosomal RNA [K14280]
  124509765: U6 spliceosomal RNA [K14280]
  124509766: U6 spliceosomal RNA [K14280]
  124509768: U6 spliceosomal RNA [K14280]
  124509769: U6 spliceosomal RNA [K14280]
  124509770: U6 spliceosomal RNA [K14280]
  124510535: U6 spliceosomal RNA [K14280]
  124510536: U6 spliceosomal RNA [K14280]
  124510537: U6 spliceosomal RNA [K14280]
  124510538: U6 spliceosomal RNA [K14280]
  124510539: U6 spliceosomal RNA [K14280]
  124510540: U6 spliceosomal RNA [K14280]
  124510541: U6 spliceosomal RNA [K14280]
  124510543: U6 spliceosomal RNA [K14280]
  124510544: U6 spliceosomal RNA [K14280]
  124510545: U6 spliceosomal RNA [K14280]
  124510546: U6 spliceosomal RNA [K14280]
  124510547: U6 spliceosomal RNA [K14280]
  124510548: U6 spliceosomal RNA [K14280]
  124510549: U6 spliceosomal RNA [K14280]
  124510550: U6 spliceosomal RNA [K14280]
  124510552: U6 spliceosomal RNA [K14280]
  124510554: U6 spliceosomal RNA [K14280]
  124510555: U6 spliceosomal RNA [K14280]
  124510556: U6 spliceosomal RNA [K14280]
  124510557: U6 spliceosomal RNA [K14280]
  124510559: U6 spliceosomal RNA [K14280]
  124510560: U6 spliceosomal RNA [K14280]
  124510563: U6 spliceosomal RNA [K14280]
  124511974: U6 spliceosomal RNA [K14280]
  124511975: U6 spliceosomal RNA [K14280]
  124511976: U6 spliceosomal RNA [K14280]
  124511977: U6 spliceosomal RNA [K14280]
  124511978: U6 spliceosomal RNA [K14280]
  124511979: U6 spliceosomal RNA [K14280]
  124511980: U6 spliceosomal RNA [K14280]
  124511981: U6 spliceosomal RNA [K14280]
  124511982: U6 spliceosomal RNA [K14280]
  124511983: U6 spliceosomal RNA [K14280]
  124511985: U6 spliceosomal RNA [K14280]
  124511986: U6 spliceosomal RNA [K14280]
  124511987: U6 spliceosomal RNA [K14280]
  124511988: U6 spliceosomal RNA [K14280]
  124511989: U6 spliceosomal RNA [K14280]
  124511990: U6 spliceosomal RNA [K14280]
  124511991: U6 spliceosomal RNA [K14280]
  124511992: U6 spliceosomal RNA [K14280]
  124511993: U6 spliceosomal RNA [K14280]
  124511994: U6 spliceosomal RNA [K14280]
  124511996: U6 spliceosomal RNA [K14280]
  124511998: U6 spliceosomal RNA [K14280]
  124511999: U6 spliceosomal RNA [K14280]
  124512002: U6 spliceosomal RNA [K14280]
  124512005: U6 spliceosomal RNA [K14280]
  124512726: U6 spliceosomal RNA [K14280]
  124512727: U6 spliceosomal RNA [K14280]
  124512728: U6 spliceosomal RNA [K14280]
  124512729: U6 spliceosomal RNA [K14280]
  124512730: U6 spliceosomal RNA [K14280]
  124512731: U6 spliceosomal RNA [K14280]
  124512732: U6 spliceosomal RNA [K14280]
  124512733: U6 spliceosomal RNA [K14280]
  124512734: U6 spliceosomal RNA [K14280]
  124512735: U6 spliceosomal RNA [K14280]
  124512736: U6 spliceosomal RNA [K14280]
  124512737: U6 spliceosomal RNA [K14280]
  124512738: U6 spliceosomal RNA [K14280]
  124512739: U6 spliceosomal RNA [K14280]
  124512743: U6 spliceosomal RNA [K14280]
  124512744: U6 spliceosomal RNA [K14280]
  124513629: U6 spliceosomal RNA [K14280]
  124513630: U6 spliceosomal RNA [K14280]
  124513633: U6 spliceosomal RNA [K14280]
  124513687: U6 spliceosomal RNA [K14280]
  124513688: U6 spliceosomal RNA [K14280]
  124513689: U6 spliceosomal RNA [K14280]
  124513690: U6 spliceosomal RNA [K14280]
  124513691: U6 spliceosomal RNA [K14280]
  124513692: U6 spliceosomal RNA [K14280]
  124513693: U6 spliceosomal RNA [K14280]
  124513694: U6 spliceosomal RNA [K14280]
  124513696: U6 spliceosomal RNA [K14280]
  124513697: U6 spliceosomal RNA [K14280]
  124513699: U6 spliceosomal RNA [K14280]
  124513700: U6 spliceosomal RNA [K14280]
  124513701: U6 spliceosomal RNA [K14280]
  124513702: U6 spliceosomal RNA [K14280]
  124513703: U6 spliceosomal RNA [K14280]
  124513704: U6 spliceosomal RNA [K14280]
  124513706: U6 spliceosomal RNA [K14280]
  124513714: U6 spliceosomal RNA [K14280]
  124513715: U6 spliceosomal RNA [K14280]
  124514070: U6 spliceosomal RNA [K14280]
  124514071: U6 spliceosomal RNA [K14280]
  124514072: U6 spliceosomal RNA [K14280]
  124514073: U6 spliceosomal RNA [K14280]
  124514074: U6 spliceosomal RNA [K14280]
  124514075: U6 spliceosomal RNA [K14280]
  124514076: U6 spliceosomal RNA [K14280]
  124514077: U6 spliceosomal RNA [K14280]
  124514078: U6 spliceosomal RNA [K14280]
  124514079: U6 spliceosomal RNA [K14280]
  124514080: U6 spliceosomal RNA [K14280]
  124514081: U6 spliceosomal RNA [K14280]
  124514083: U6 spliceosomal RNA [K14280]
  124514086: U6 spliceosomal RNA [K14280]
  124516683: U6 spliceosomal RNA [K14280]
  124516685: U6 spliceosomal RNA [K14280]
  124516686: U6 spliceosomal RNA [K14280]
  124516687: U6 spliceosomal RNA [K14280]
  124516688: U6 spliceosomal RNA [K14280]
  124516689: U6 spliceosomal RNA [K14280]
  124516690: U6 spliceosomal RNA [K14280]
  124516691: U6 spliceosomal RNA [K14280]
  124516692: U6 spliceosomal RNA [K14280]
  124516693: U6 spliceosomal RNA [K14280]
  124516694: U6 spliceosomal RNA [K14280]
  124516695: U6 spliceosomal RNA [K14280]
  124516696: U6 spliceosomal RNA [K14280]
  124516697: U6 spliceosomal RNA [K14280]
  124516698: U6 spliceosomal RNA [K14280]
  124516699: U6 spliceosomal RNA [K14280]
  124516701: U6 spliceosomal RNA [K14280]
  124516702: U6 spliceosomal RNA [K14280]
  124516703: U6 spliceosomal RNA [K14280]
  124516704: U6 spliceosomal RNA [K14280]
  124516705: U6 spliceosomal RNA [K14280]
  124516706: U6 spliceosomal RNA [K14280]
  124516707: U6 spliceosomal RNA [K14280]
  124516708: U6 spliceosomal RNA [K14280]
  124516709: U6 spliceosomal RNA [K14280]
  124516710: U6 spliceosomal RNA [K14280]
  124516711: U6 spliceosomal RNA [K14280]
  124516712: U6 spliceosomal RNA [K14280]
  124516713: U6 spliceosomal RNA [K14280]
  124516714: U6 spliceosomal RNA [K14280]
  124516715: U6 spliceosomal RNA [K14280]
  124516716: U6 spliceosomal RNA [K14280]
  124516717: U6 spliceosomal RNA [K14280]
  124516718: U6 spliceosomal RNA [K14280]
  124516719: U6 spliceosomal RNA [K14280]
  124516720: U6 spliceosomal RNA [K14280]
  124516722: U6 spliceosomal RNA [K14280]
  124516723: U6 spliceosomal RNA [K14280]
  124516724: U6 spliceosomal RNA [K14280]
  124516725: U6 spliceosomal RNA [K14280]
  124516726: U6 spliceosomal RNA [K14280]
  124516727: U6 spliceosomal RNA [K14280]
  124516728: U6 spliceosomal RNA [K14280]
  124516729: U6 spliceosomal RNA [K14280]
  124516730: U6 spliceosomal RNA [K14280]
  124516731: U6 spliceosomal RNA [K14280]
  124516732: U6 spliceosomal RNA [K14280]
  124516733: U6 spliceosomal RNA [K14280]
  124516734: U6 spliceosomal RNA [K14280]
  124516735: U6 spliceosomal RNA [K14280]
  124516737: U6 spliceosomal RNA [K14280]
  124516739: U6 spliceosomal RNA [K14280]
  124516740: U6 spliceosomal RNA [K14280]
  124516741: U6 spliceosomal RNA [K14280]
  124516742: U6 spliceosomal RNA [K14280]
  124516743: U6 spliceosomal RNA [K14280]
  124516744: U6 spliceosomal RNA [K14280]
  124516745: U6 spliceosomal RNA [K14280]
  124516746: U6 spliceosomal RNA [K14280]
  124516749: U6 spliceosomal RNA [K14280]
  124516750: U6 spliceosomal RNA [K14280]
  124516751: U6 spliceosomal RNA [K14280]
  124516752: U6 spliceosomal RNA [K14280]
  124516753: U6 spliceosomal RNA [K14280]
  124516754: U6 spliceosomal RNA [K14280]
  124516755: U6 spliceosomal RNA [K14280]
  124516757: U6 spliceosomal RNA [K14280]
  124516759: U6 spliceosomal RNA [K14280]
  124516760: U6 spliceosomal RNA [K14280]
  124516762: U6 spliceosomal RNA [K14280]
  124516764: U6 spliceosomal RNA [K14280]
  124516765: U6 spliceosomal RNA [K14280]
  124516766: U6 spliceosomal RNA [K14280]
  124516767: U6 spliceosomal RNA [K14280]
  124516768: U6 spliceosomal RNA [K14280]
  124516769: U6 spliceosomal RNA [K14280]
  124516770: U6 spliceosomal RNA [K14280]
  124516772: U6 spliceosomal RNA [K14280]
  124516773: U6 spliceosomal RNA [K14280]
  124516774: U6 spliceosomal RNA [K14280]
  124516775: U6 spliceosomal RNA [K14280]
  124516777: U6 spliceosomal RNA [K14280]
  124516778: U6 spliceosomal RNA [K14280]
  124516780: U6 spliceosomal RNA [K14280]
  124516783: U6 spliceosomal RNA [K14280]
  124516784: U6 spliceosomal RNA [K14280]
  124516786: U6 spliceosomal RNA [K14280]
  124516790: U6 spliceosomal RNA [K14280]
  124516791: U6 spliceosomal RNA [K14280]
  124516792: U6 spliceosomal RNA [K14280]
  124516794: U6 spliceosomal RNA [K14280]
  124517178: U6 spliceosomal RNA [K14280]
  124517179: U6 spliceosomal RNA [K14280]
  124517180: U6 spliceosomal RNA [K14280]
  124517181: U6 spliceosomal RNA [K14280]
  124517182: U6 spliceosomal RNA [K14280]
  124517183: U6 spliceosomal RNA [K14280]
  124517443: U6 spliceosomal RNA [K14280]
  124517454: U6 spliceosomal RNA [K14280]
  124517455: U6 spliceosomal RNA [K14280]
  124517498: U6 spliceosomal RNA [K14280]
  124517658: U6 spliceosomal RNA [K14280]
  124517659: U6 spliceosomal RNA [K14280]
  124517660: U6 spliceosomal RNA [K14280]
  124517662: U6 spliceosomal RNA [K14280]
  124517663: U6 spliceosomal RNA [K14280]
  124517665: U6 spliceosomal RNA [K14280]
  124517667: U6 spliceosomal RNA [K14280]
  124517668: U6 spliceosomal RNA [K14280]
  124517676: U6 spliceosomal RNA [K14280]
  124518091: U6 spliceosomal RNA [K14280]
  124518092: U6 spliceosomal RNA [K14280]
  124518094: U6 spliceosomal RNA [K14280]
  124518552: U6 spliceosomal RNA [K14280]
  124518553: U6 spliceosomal RNA [K14280]
  124518554: U6 spliceosomal RNA [K14280]
  124518555: U6 spliceosomal RNA [K14280]
  124518556: U6 spliceosomal RNA [K14280]
  124518557: U6 spliceosomal RNA [K14280]
  124518558: U6 spliceosomal RNA [K14280]
  124518559: U6 spliceosomal RNA [K14280]
  124518561: U6 spliceosomal RNA [K14280]
  124518911: U6 spliceosomal RNA [K14280]
  124518912: U6 spliceosomal RNA [K14280]
  124518913: U6 spliceosomal RNA [K14280]
  124518914: U6 spliceosomal RNA [K14280]
  124518915: U6 spliceosomal RNA [K14280]
  124518917: U6 spliceosomal RNA [K14280]
  124518919: U6 spliceosomal RNA [K14280]
  124518921: U6 spliceosomal RNA [K14280]
  124519086: U6 spliceosomal RNA [K14280]
  124519087: U6 spliceosomal RNA [K14280]
  124519088: U6 spliceosomal RNA [K14280]
  124519089: U6 spliceosomal RNA [K14280]
  124519093: U6 spliceosomal RNA [K14280]
  124519416: U6 spliceosomal RNA [K14280]
  124519417: U6 spliceosomal RNA [K14280]
  124519418: U6 spliceosomal RNA [K14280]
  124519419: U6 spliceosomal RNA [K14280]
  124519420: U6 spliceosomal RNA [K14280]
  124519422: U6 spliceosomal RNA [K14280]
  124519423: U6 spliceosomal RNA [K14280]
  124519432: U6 spliceosomal RNA [K14280]
  124519747: U6 spliceosomal RNA [K14280]
  124519748: U6 spliceosomal RNA [K14280]
  124519749: U6 spliceosomal RNA [K14280]
  124521359: U6 spliceosomal RNA [K14280]
  124521360: U6 spliceosomal RNA [K14280]
  124521361: U6 spliceosomal RNA [K14280]
  124521362: U6 spliceosomal RNA [K14280]
  124521363: U6 spliceosomal RNA [K14280]
  124521365: U6 spliceosomal RNA [K14280]
  124521366: U6 spliceosomal RNA [K14280]
  124521367: U6 spliceosomal RNA [K14280]
  124521368: U6 spliceosomal RNA [K14280]
  124521369: U6 spliceosomal RNA [K14280]
  124521370: U6 spliceosomal RNA [K14280]
  124521371: U6 spliceosomal RNA [K14280]
  124521372: U6 spliceosomal RNA [K14280]
  124521373: U6 spliceosomal RNA [K14280]
  124521374: U6 spliceosomal RNA [K14280]
  124521375: U6 spliceosomal RNA [K14280]
  124521376: U6 spliceosomal RNA [K14280]
  124521377: U6 spliceosomal RNA [K14280]
  124521378: U6 spliceosomal RNA [K14280]
  124521379: U6 spliceosomal RNA [K14280]
  124521381: U6 spliceosomal RNA [K14280]
  124521382: U6 spliceosomal RNA [K14280]
  124521383: U6 spliceosomal RNA [K14280]
  124521384: U6 spliceosomal RNA [K14280]
  124521385: U6 spliceosomal RNA [K14280]
  124521386: U6 spliceosomal RNA [K14280]
  124521387: U6 spliceosomal RNA [K14280]
  124521388: U6 spliceosomal RNA [K14280]
  124521389: U6 spliceosomal RNA [K14280]
  124521390: U6 spliceosomal RNA [K14280]
  124521391: U6 spliceosomal RNA [K14280]
  124521392: U6 spliceosomal RNA [K14280]
  124521394: U6 spliceosomal RNA [K14280]
  124521395: U6 spliceosomal RNA [K14280]
  124521396: U6 spliceosomal RNA [K14280]
  124521397: U6 spliceosomal RNA [K14280]
  124521400: U6 spliceosomal RNA [K14280]
  124521401: U6 spliceosomal RNA [K14280]
  124521402: U6 spliceosomal RNA [K14280]
  124521403: U6 spliceosomal RNA [K14280]
  124521404: U6 spliceosomal RNA [K14280]
  124521405: U6 spliceosomal RNA [K14280]
  124521406: U6 spliceosomal RNA [K14280]
  124521407: U6 spliceosomal RNA [K14280]
  124521408: U6 spliceosomal RNA [K14280]
  124521409: U6 spliceosomal RNA [K14280]
  124521410: U6 spliceosomal RNA [K14280]
  124521411: U6 spliceosomal RNA [K14280]
  124521412: U6 spliceosomal RNA [K14280]
  124521413: U6 spliceosomal RNA [K14280]
  124521414: U6 spliceosomal RNA [K14280]
  124521415: U6 spliceosomal RNA [K14280]
  124521416: U6 spliceosomal RNA [K14280]
  124521417: U6 spliceosomal RNA [K14280]
  124521418: U6 spliceosomal RNA [K14280]
  124521419: U6 spliceosomal RNA [K14280]
  124521420: U6 spliceosomal RNA [K14280]
  124521421: U6 spliceosomal RNA [K14280]
  124521422: U6 spliceosomal RNA [K14280]
  124521424: U6 spliceosomal RNA [K14280]
  124521426: U6 spliceosomal RNA [K14280]
  124521428: U6 spliceosomal RNA [K14280]
  124521433: U6 spliceosomal RNA [K14280]
  124521435: U6 spliceosomal RNA [K14280]
  124521437: U6 spliceosomal RNA [K14280]
  124521438: U6 spliceosomal RNA [K14280]
  124521440: U6 spliceosomal RNA [K14280]
  124521441: U6 spliceosomal RNA [K14280]
  124521442: U6 spliceosomal RNA [K14280]
  124521443: U6 spliceosomal RNA [K14280]
  124521445: U6 spliceosomal RNA [K14280]
  124521446: U6 spliceosomal RNA [K14280]
  124521447: U6 spliceosomal RNA [K14280]
  124521448: U6 spliceosomal RNA [K14280]
  124521450: U6 spliceosomal RNA [K14280]
  124521620: U6 spliceosomal RNA [K14280]
  124521625: U6 spliceosomal RNA [K14280]
  124521626: U6 spliceosomal RNA [K14280]
  124521925: U6 spliceosomal RNA [K14280]
  124522010: U6 spliceosomal RNA [K14280]
  124522313: U6 spliceosomal RNA [K14280]
  124522599: U6 spliceosomal RNA [K14280]
  124522948: U6 spliceosomal RNA [K14280]
  124522954: U6 spliceosomal RNA [K14280]
  124522959: U6 spliceosomal RNA [K14280]
  124522962: U6 spliceosomal RNA [K14280]
  124522968: U6 spliceosomal RNA [K14280]
  124522972: U6 spliceosomal RNA [K14280]
  124522975: U6 spliceosomal RNA [K14280]
  124522979: U6 spliceosomal RNA [K14280]
  124522984: U6 spliceosomal RNA [K14280]
  124522990: U6 spliceosomal RNA [K14280]
  124522995: U6 spliceosomal RNA [K14280]
  124522997: U6 spliceosomal RNA [K14280]
  124523003: U6 spliceosomal RNA [K14280]
  124523009: U6 spliceosomal RNA [K14280]
  124523015: U6 spliceosomal RNA [K14280]
  124523024: U6 spliceosomal RNA [K14280]
  124523030: U6 spliceosomal RNA [K14280]
  124523036: U6 spliceosomal RNA [K14280]
  124523040: U6 spliceosomal RNA [K14280]
  124523042: U6 spliceosomal RNA [K14280]
  124523048: U6 spliceosomal RNA [K14280]
  124523056: U6 spliceosomal RNA [K14280]
  124523064: U6 spliceosomal RNA [K14280]
  124523070: U6 spliceosomal RNA [K14280]
  124523075: U6 spliceosomal RNA [K14280]
  124523077: U6 spliceosomal RNA [K14280]
  124523081: U6 spliceosomal RNA [K14280]
  124523087: U6 spliceosomal RNA [K14280]
  124523094: U6 spliceosomal RNA [K14280]
  124523097: U6 spliceosomal RNA [K14280]
  124523101: U6 spliceosomal RNA [K14280]
  124523106: U6 spliceosomal RNA [K14280]
  124523110: U6 spliceosomal RNA [K14280]
  124523114: U6 spliceosomal RNA [K14280]
  124523119: U6 spliceosomal RNA [K14280]
  124523124: U6 spliceosomal RNA [K14280]
  124523129: U6 spliceosomal RNA [K14280]
  124523133: U6 spliceosomal RNA [K14280]
  124523142: U6 spliceosomal RNA [K14280]
  124523146: U6 spliceosomal RNA [K14280]
  124523151: U6 spliceosomal RNA [K14280]
  124523153: U6 spliceosomal RNA [K14280]
  124523158: U6 spliceosomal RNA [K14280]
  124523163: U6 spliceosomal RNA [K14280]
  124523171: U6 spliceosomal RNA [K14280]
  124523176: U6 spliceosomal RNA [K14280]
  124523179: U6 spliceosomal RNA [K14280]
  124523183: U6 spliceosomal RNA [K14280]
  124523190: U6 spliceosomal RNA [K14280]
  124523194: U6 spliceosomal RNA [K14280]
  124523201: U6 spliceosomal RNA [K14280]
  124523207: U6 spliceosomal RNA [K14280]
  124523213: U6 spliceosomal RNA [K14280]
  124523220: U6 spliceosomal RNA [K14280]
  124523226: U6 spliceosomal RNA [K14280]
  124523231: U6 spliceosomal RNA [K14280]
  124523236: U6 spliceosomal RNA [K14280]
  124523240: U6 spliceosomal RNA [K14280]
  124523246: U6 spliceosomal RNA [K14280]
  124523253: U6 spliceosomal RNA [K14280]
  124523259: U6 spliceosomal RNA [K14280]
  124523269: U6 spliceosomal RNA [K14280]
  124523274: U6 spliceosomal RNA [K14280]
  124523295: U6 spliceosomal RNA [K14280]
  124523302: U6 spliceosomal RNA [K14280]
  124523309: U6 spliceosomal RNA [K14280]
  124523316: U6 spliceosomal RNA [K14280]
  124523330: U6 spliceosomal RNA [K14280]
  124523337: U6 spliceosomal RNA [K14280]
  124523345: U6 spliceosomal RNA [K14280]
  124523358: U6 spliceosomal RNA [K14280]
  124523363: U6 spliceosomal RNA [K14280]
  124523371: U6 spliceosomal RNA [K14280]
  124523377: U6 spliceosomal RNA [K14280]
  124523383: U6 spliceosomal RNA [K14280]
  124523389: U6 spliceosomal RNA [K14280]
  124523397: U6 spliceosomal RNA [K14280]
  124523407: U6 spliceosomal RNA [K14280]
  124523411: U6 spliceosomal RNA [K14280]
  124523417: U6 spliceosomal RNA [K14280]
  124523423: U6 spliceosomal RNA [K14280]
  124523428: U6 spliceosomal RNA [K14280]
  124523437: U6 spliceosomal RNA [K14280]
  124523452: U6 spliceosomal RNA [K14280]
  124523460: U6 spliceosomal RNA [K14280]
  124523467: U6 spliceosomal RNA [K14280]
  124523475: U6 spliceosomal RNA [K14280]
  124523497: U6 spliceosomal RNA [K14280]
  124525180: U6 spliceosomal RNA [K14280]
  124525181: U6 spliceosomal RNA [K14280]
  124525182: U6 spliceosomal RNA [K14280]
  124525183: U6 spliceosomal RNA [K14280]
  124525184: U6 spliceosomal RNA [K14280]
  124525185: U6 spliceosomal RNA [K14280]
  124525186: U6 spliceosomal RNA [K14280]
  124525187: U6 spliceosomal RNA [K14280]
  124525188: U6 spliceosomal RNA [K14280]
  124525189: U6 spliceosomal RNA [K14280]
  124525190: U6 spliceosomal RNA [K14280]
  124525192: U6 spliceosomal RNA [K14280]
  124525193: U6 spliceosomal RNA [K14280]
  124525194: U6 spliceosomal RNA [K14280]
  124525195: U6 spliceosomal RNA [K14280]
  124525196: U6 spliceosomal RNA [K14280]
  124525197: U6 spliceosomal RNA [K14280]
  124525198: U6 spliceosomal RNA [K14280]
  124525199: U6 spliceosomal RNA [K14280]
  124525200: U6 spliceosomal RNA [K14280]
  124525201: U6 spliceosomal RNA [K14280]
  124525202: U6 spliceosomal RNA [K14280]
  124525203: U6 spliceosomal RNA [K14280]
  124525204: U6 spliceosomal RNA [K14280]
  124525205: U6 spliceosomal RNA [K14280]
  124525208: U6 spliceosomal RNA [K14280]
  124525209: U6 spliceosomal RNA [K14280]
  124525210: U6 spliceosomal RNA [K14280]
  124525211: U6 spliceosomal RNA [K14280]
  124525212: U6 spliceosomal RNA [K14280]
  124525213: U6 spliceosomal RNA [K14280]
  124525214: U6 spliceosomal RNA [K14280]
  124525215: U6 spliceosomal RNA [K14280]
  124525216: U6 spliceosomal RNA [K14280]
  124525217: U6 spliceosomal RNA [K14280]
  124525219: U6 spliceosomal RNA [K14280]
  124525220: U6 spliceosomal RNA [K14280]
  124525222: U6 spliceosomal RNA [K14280]
  124525224: U6 spliceosomal RNA [K14280]
  124525228: U6 spliceosomal RNA [K14280]
  124525230: U6 spliceosomal RNA [K14280]
  124525237: U6 spliceosomal RNA [K14280]
  124525238: U6 spliceosomal RNA [K14280]
  124525296: U6 spliceosomal RNA [K14280]
  124525297: U6 spliceosomal RNA [K14280]
  124525298: U6 spliceosomal RNA [K14280]
  124525299: U6 spliceosomal RNA [K14280]
  124525300: U6 spliceosomal RNA [K14280]
  124525301: U6 spliceosomal RNA [K14280]
  124525303: U6 spliceosomal RNA [K14280]
  124525304: U6 spliceosomal RNA [K14280]
  124525305: U6 spliceosomal RNA [K14280]
  124525306: U6 spliceosomal RNA [K14280]
  124525398: U6 spliceosomal RNA [K14280]
  124525399: U6 spliceosomal RNA [K14280]
  124525400: U6 spliceosomal RNA [K14280]
  124525891: U6 spliceosomal RNA [K14280]
  124527346: U6 spliceosomal RNA [K14280]
  124527347: U6 spliceosomal RNA [K14280]
  124527348: U6 spliceosomal RNA [K14280]
  124527349: U6 spliceosomal RNA [K14280]
  124527350: U6 spliceosomal RNA [K14280]
  124527351: U6 spliceosomal RNA [K14280]
  124527352: U6 spliceosomal RNA [K14280]
  124527353: U6 spliceosomal RNA [K14280]
  124527354: U6 spliceosomal RNA [K14280]
  124527355: U6 spliceosomal RNA [K14280]
  124527356: U6 spliceosomal RNA [K14280]
  124527357: U6 spliceosomal RNA [K14280]
  124527358: U6 spliceosomal RNA [K14280]
  124527359: U6 spliceosomal RNA [K14280]
  124527360: U6 spliceosomal RNA [K14280]
  124527361: U6 spliceosomal RNA [K14280]
  124527362: U6 spliceosomal RNA [K14280]
  124527363: U6 spliceosomal RNA [K14280]
  124527364: U6 spliceosomal RNA [K14280]
  124527365: U6 spliceosomal RNA [K14280]
  124527366: U6 spliceosomal RNA [K14280]
  124527367: U6 spliceosomal RNA [K14280]
  124527368: U6 spliceosomal RNA [K14280]
  124527369: U6 spliceosomal RNA [K14280]
  124527370: U6 spliceosomal RNA [K14280]
  124527371: U6 spliceosomal RNA [K14280]
  124527373: U6 spliceosomal RNA [K14280]
  124527374: U6 spliceosomal RNA [K14280]
  124527375: U6 spliceosomal RNA [K14280]
  124527376: U6 spliceosomal RNA [K14280]
  124527377: U6 spliceosomal RNA [K14280]
  124527379: U6 spliceosomal RNA [K14280]
  124527380: U6 spliceosomal RNA [K14280]
  124527383: U6 spliceosomal RNA [K14280]
  124527384: U6 spliceosomal RNA [K14280]
  124527385: U6 spliceosomal RNA [K14280]
  124527386: U6 spliceosomal RNA [K14280]
  124527387: U6 spliceosomal RNA [K14280]
  124527389: U6 spliceosomal RNA [K14280]
  124527390: U6 spliceosomal RNA [K14280]
  124527391: U6 spliceosomal RNA [K14280]
  124527392: U6 spliceosomal RNA [K14280]
  124527394: U6 spliceosomal RNA [K14280]
  124527395: U6 spliceosomal RNA [K14280]
  124527396: U6 spliceosomal RNA [K14280]
  124527397: U6 spliceosomal RNA [K14280]
  124527399: U6 spliceosomal RNA [K14280]
  124527402: U6 spliceosomal RNA [K14280]
  124527407: U6 spliceosomal RNA [K14280]
  124527408: U6 spliceosomal RNA [K14280]
  124527483: U6 spliceosomal RNA [K14280]
  124527484: U6 spliceosomal RNA [K14280]
  124527485: U6 spliceosomal RNA [K14280]
  124527486: U6 spliceosomal RNA [K14280]
  124527636: U6 spliceosomal RNA [K14280]
  124527711: U6 spliceosomal RNA [K14280]
  124527712: U6 spliceosomal RNA [K14280]
  124529431: U6 spliceosomal RNA [K14280]
  124529432: U6 spliceosomal RNA [K14280]
  124529433: U6 spliceosomal RNA [K14280]
  124529434: U6 spliceosomal RNA [K14280]
  124529436: U6 spliceosomal RNA [K14280]
  124529437: U6 spliceosomal RNA [K14280]
  124529438: U6 spliceosomal RNA [K14280]
  124529439: U6 spliceosomal RNA [K14280]
  124529440: U6 spliceosomal RNA [K14280]
  124529441: U6 spliceosomal RNA [K14280]
  124529442: U6 spliceosomal RNA [K14280]
  124529443: U6 spliceosomal RNA [K14280]
  124529444: U6 spliceosomal RNA [K14280]
  124529445: U6 spliceosomal RNA [K14280]
  124529447: U6 spliceosomal RNA [K14280]
  124529449: U6 spliceosomal RNA [K14280]
  124529450: U6 spliceosomal RNA [K14280]
  124529451: U6 spliceosomal RNA [K14280]
  124529452: U6 spliceosomal RNA [K14280]
  124529453: U6 spliceosomal RNA [K14280]
  124529454: U6 spliceosomal RNA [K14280]
  124529455: U6 spliceosomal RNA [K14280]
  124529456: U6 spliceosomal RNA [K14280]
  124529457: U6 spliceosomal RNA [K14280]
  124529458: U6 spliceosomal RNA [K14280]
  124529459: U6 spliceosomal RNA [K14280]
  124529460: U6 spliceosomal RNA [K14280]
  124529461: U6 spliceosomal RNA [K14280]
  124529463: U6 spliceosomal RNA [K14280]
  124529464: U6 spliceosomal RNA [K14280]
  124529465: U6 spliceosomal RNA [K14280]
  124529466: U6 spliceosomal RNA [K14280]
  124529467: U6 spliceosomal RNA [K14280]
  124529468: U6 spliceosomal RNA [K14280]
  124529470: U6 spliceosomal RNA [K14280]
  124529471: U6 spliceosomal RNA [K14280]
  124529472: U6 spliceosomal RNA [K14280]
  124529475: U6 spliceosomal RNA [K14280]
  124529476: U6 spliceosomal RNA [K14280]
  124529477: U6 spliceosomal RNA [K14280]
  124529479: U6 spliceosomal RNA [K14280]
  124529480: U6 spliceosomal RNA [K14280]
  124529481: U6 spliceosomal RNA [K14280]
  124529482: U6 spliceosomal RNA [K14280]
  124529483: U6 spliceosomal RNA [K14280]
  124529484: U6 spliceosomal RNA [K14280]
  124529487: U6 spliceosomal RNA [K14280]
  124529488: U6 spliceosomal RNA [K14280]
  124529489: U6 spliceosomal RNA [K14280]
  124529491: U6 spliceosomal RNA [K14280]
  124529492: U6 spliceosomal RNA [K14280]
  124529498: U6 spliceosomal RNA [K14280]
  124529500: U6 spliceosomal RNA [K14280]
  124529563: U6 spliceosomal RNA [K14280]
  124529564: U6 spliceosomal RNA [K14280]
  124529565: U6 spliceosomal RNA [K14280]
  124529566: U6 spliceosomal RNA [K14280]
  CASC3 (124513340): protein CASC3 [K14323]
  124524942: retinitis pigmentosa 9 protein [K19604]
  124524943: retinitis pigmentosa 9 protein-like [K19604]
  SRSF9 (124518327): serine\/arginine-rich splicing factor 9 [K21123]
  CWC25 (124513307): pre-mRNA-splicing factor CWC25 homolog [K28450]
  YJU2 (124524350): splicing factor YJU2-like [K28527]
